Metabolic network rhea_MOUSE of Mus musculus (Mouse): one group of reactions.

- pyridoxal phosphatase: pyridoxamine 5'-phosphate + H2O <=> pyridoxamine + phosphate [generic compartment 1]. Genes: Pdxp
- phosphatidylinositol-3-phosphatase: 1D-myo-inositol 1,3-bisphosphate + H2O <=> 1D-myo-inositol 1-phosphate + phosphate [generic compartment 1]. Genes: Mtmr7
- nocturnin: NAD(+) + phosphate <=> NADP(+) + H2O [generic compartment 1]. Genes: Noct
- 5'-nucleotidase: dIMP + H2O <=> 2'-deoxyinosine + phosphate [generic compartment 1]. Genes: Nt5c2
- 5'-nucleotidase: dCMP + H2O <=> 2'-deoxycytidine + phosphate [generic compartment 1]. Genes: Nt5c1a or Nt5e
- 5'-nucleotidase: dTMP + H2O <=> thymidine + phosphate [generic compartment 1]. Genes: Nt5e
- 5'-nucleotidase: dAMP + H2O <=> 2'-deoxyadenosine + phosphate [generic compartment 1]. Genes: Nt5e
- dGTPase: H(+) + triphosphate + 2'-deoxyguanosine <=> dGTP + H2O [generic compartment 1]. Genes: Samhd1
- 4'-phosphopantetheine phosphatase: (R)-4'-phosphopantetheine + H2O <=> (R)-pantetheine + phosphate [generic compartment 1]. Genes: Pank4
- phosphatidate phosphatase: 1,2-dihexadecanoyl-sn-glycerol + phosphate <=> 1,2-dihexadecanoyl-sn-glycero-3-phosphate + H2O [generic compartment 1]. Genes: Plpp1 or Lpin1 or Plpp2 or Plpp3 or Plpp6
- pyridoxal phosphatase: pyridoxine + phosphate <=> pyridoxine 5'-phosphate + H2O [generic compartment 1]. Genes: Pdxp
- pyridoxal phosphatase: pyridoxal 5'-phosphate + H2O <=> pyridoxal + phosphate [generic compartment 1]. Genes: Alpl or Pdxp or Phospho2
- palmitoyl-CoA hydrolase: CoA + H(+) + docosanoate <=> docosanoyl-CoA + H2O [generic compartment 1]. Genes: Abcd1 or Acot3 or Baat
- acylglycerol lipase: (5Z,8Z,11Z,14Z)-eicosatetraenoate + H(+) + glycerol <=> 2-(5Z,8Z,11Z,14Z-eicosatetraenoyl)-glycerol + H2O [generic compartment 1]. Genes: Abhd2 or Lipe or Abhd12 or Abhd6 or Abhd16a or Ces1g or Faah or Ephx1 or Mgll or Pnpla6
- S-formylglutathione hydrolase: H(+) + formate + glutathione <=> S-formylglutathione + H2O [generic compartment 1]. Genes: Esd
- steryl-sulfatase: H(+) + 3beta-hydroxyandrost-5-en-17-one + sulfate <=> dehydroepiandrosterone 3-sulfate + H2O [generic compartment 1]. Genes: Sts
- steryl-sulfatase: estrone + H(+) + sulfate <=> estrone 3-sulfate + H2O [generic compartment 1]. Genes: Sts
- sterol esterase: cholesterol + (9Z)-octadecenoate + H(+) <=> cholesteryl (9Z-octadecenoate) + H2O [generic compartment 1]. Genes: Cel or Lipe or Ces1g or Lipa or Nceh1
- acetoacetyl-CoA hydrolase: acetoacetyl-CoA + H2O <=> CoA + H(+) + acetoacetate [generic compartment 1]. Genes: Acot8
- glycerophosphocholine cholinephosphodiesterase: H(+) + phosphocholine + glycerol <=> sn-glycerol 3-phosphocholine + H2O [generic compartment 1]. Genes: Enpp6
- palmitoyl-CoA hydrolase: (4Z,7Z,10Z,13Z,16Z,19Z)-docosahexaenoyl-CoA + H2O <=> CoA + H(+) + (4Z,7Z,10Z,13Z,16Z,19Z)-docosahexaenoate [generic compartment 1]. Genes: Abcd3
- 2,3-bisphosphoglycerate 3-phosphatase: (2R)-2-phosphoglycerate + phosphate <=> (2R)-2,3-bisphosphoglycerate + H2O [generic compartment 1]. Genes: Minpp1
- pseudouridine 5'-phosphatase: pseudouridine + phosphate <=> psi-UMP + H2O [generic compartment 1]. Genes: Pudp
- (2E)-geranyl phosphate + H2O <=> (2E)-geraniol + phosphate [generic compartment 1]. Genes: Plpp6
- (2E,6E)-farnesyl phosphate + H2O <=> (2E,6E)-farnesol + phosphate [generic compartment 1]. Genes: Plpp6
- inositol-phosphate phosphatase: adenosine + phosphate <=> adenosine 2'-phosphate + H2O [generic compartment 1]. Genes: Impa1 or Impa2
- phospholipase A2: hexadecanoate + 1-hexadecanoyl-sn-glycero-3-phosphocholine + H(+) <=> 1,2-dihexadecanoyl-sn-glycero-3-phosphocholine + H2O [generic compartment 1]. Genes: Plb1 or Pla2g15 or Plaat1 or Plaat3 or Pla2g10 or Pla2g6 or Pla2g1b or Pla2g4c or Pla2g2a or Pla2g2d or Pla2g2e or Prdx6
- acylglycerol lipase: 2-(9Z-octadecenoyl)-glycerol + H2O <=> (9Z)-octadecenoate + H(+) + glycerol [generic compartment 1]. Genes: Lipe or Plb1 or Abhd12 or Abhd6 or Abhd16a or Mgll or Pnpla6
- nocturnin: NADH + phosphate <=> NADPH + H2O [generic compartment 1]. Genes: Noct
- O-acetyl-ADP-ribose deacetylase: ADP-beta-D-ribose + acetate <=> H(+) + 2''-O-acetyl-ADP-D-ribose + H2O [generic compartment 1]. Genes: Macrod1 or Macrod2 or Oard1
- alkylglycerophosphoethanolamine phosphodiesterase: sphing-4-enine 1-phosphate + H(+) + choline <=> sphing-4-enine-phosphocholine + H2O [generic compartment 1]. Genes: Enpp2
- triacylglycerol lipase: 1,2,3-tri-(9Z-octadecenoyl)-glycerol + H2O <=> (9Z)-octadecenoate + 1,2-di-(9Z-octadecenoyl)-sn-glycerol + H(+) [generic compartment 1]. Genes: Lipf
- palmitoyl-CoA hydrolase: butanoyl-CoA + H2O <=> CoA + H(+) + butanoate [generic compartment 1]. Genes: Acot11 or Acot12 or Acot13 or Acot8 or Acaa2
- palmitoyl-CoA hydrolase: (9Z)-tetradecenoyl-CoA + H2O <=> (9E)-tetradecenoic acid + CoA + H(+) [generic compartment 1]. Genes: Acot8
- malonyl-CoA + H2O <=> CoA + H(+) + malonate [generic compartment 1]. Genes: Acot8
- palmitoyl-CoA hydrolase: 4,8-dimethylnonanoyl-CoA + H2O <=> CoA + 4,8-dimethylnonanoate + H(+) [generic compartment 1]. Genes: Acot8
- CoA + H(+) + 2,6,10,14-tetramethylpentadecanoate <=> pristanoyl-CoA + H2O [generic compartment 1]. Genes: Abcd3 or Acot6
- phytanoyl-CoA(4-) + H2O <=> CoA + H(+) + 3,7,11,15-tetramethylhexadecanoate [generic compartment 1]. Genes: Acot6
- glutarate + CoA + H(+) <=> glutaryl-CoA + H2O [generic compartment 1]. Genes: Acot8 or Acot4
- triacylglycerol lipase: 1-octanoylglycerol + H2O <=> H(+) + octanoate + glycerol [generic compartment 1]. Genes: Abhd6 or Mgll
- phospholipase A2: (5Z,8Z,11Z,14Z)-eicosatetraenoate + 1-octadecanoyl-sn-glycero-3-phosphocholine + H(+) <=> 1-octadecanoyl-2-(5Z,8Z,11Z,14Z-eicosatetraenoyl)-sn-glycero-3-phosphocholine + H2O [generic compartment 1]. Genes: Pla2g10 or Pla2g6 or Pla2g4a
- choloyl-CoA hydrolase: (3S)-3-hydroxy-3-methylglutaryl-CoA + H2O <=> CoA + H(+) + 3-hydroxy-3-methylglutarate [generic compartment 1]. Genes: Acot8
- sphingomyelin phosphodiesterase: H(+) + phosphocholine + 1-O-hexadecyl-sn-glycerol <=> 1-O-hexadecyl-sn-glycero-3-phosphocholine + H2O [generic compartment 1]. Genes: Smpd2
- sphingomyelin phosphodiesterase: H(+) + phosphocholine + 1-tetradecanoyl-sn-glycerol <=> 1-tetradecanoyl-sn-glycero-3-phosphocholine + H2O [generic compartment 1]. Genes: Enpp6
- 7-methylguanosine nucleotidase: N(7)-methylguanosine + phosphate <=> N(7)-methyl-GMP + H2O [generic compartment 1]. Genes: Nt5c3 or Nt5c3b
- lysophospholipase: hexadecanoate + sn-glycerol 3-phosphate + H(+) <=> 1-hexadecanoyl-sn-glycero-3-phosphate + H2O [generic compartment 1]. Genes: Lypla2 or Pnpla6 or Pnpla7
- 5'-nucleotidase: 2'-deoxyguanosine + phosphate <=> dGMP + H2O [generic compartment 1]. Genes: Nt5c2
- phospholipase A2: hexadecanoate + H(+) + 1-hexadecanoyl-sn-glycero-3-phosphate <=> 1,2-dihexadecanoyl-sn-glycero-3-phosphate + H2O [generic compartment 1]. Genes: Pla2g6
- palmitoyl-CoA hydrolase: choloyl-CoA + H2O <=> CoA + cholate + H(+) [generic compartment 1]. Genes: Baat or Acot8
- (4R)-hydroxysphinganine 1-phosphate + H2O <=> (4R)-hydroxysphinganine + phosphate [generic compartment 1]. Genes: Sgpp2
- palmitoyl-CoA hydrolase: (5Z,8Z,11Z,14Z)-eicosatetraenoyl-CoA + H2O <=> (5Z,8Z,11Z,14Z)-eicosatetraenoate + CoA + H(+) [generic compartment 1]. Genes: Acot3 or Acot8 or Acot5 or Them4 or Them5
- fructose-2,6-bisphosphate 2-phosphatase: beta-D-fructose 6-phosphate + phosphate <=> beta-D-fructose 2,6-bisphosphate + H2O [generic compartment 1]. Genes: Pfkfb1 or Pfkfb4 or Pfkfb2 or Tigar
- carboxylesterase: hexadecanoate + all-trans-retinol + H(+) <=> all-trans-retinyl hexadecanoate + H2O [generic compartment 1]. Genes: Pnlip or Lipe or Ces1d or Ces1e or Ces1f or Ces2a or Ces2c or Ces2e
- N-acylneuraminate-9-phosphatase: an N-acylneuraminate + phosphate <=> an N-acylneuraminate 9-phosphate + H2O [generic compartment 1]. Genes: Nanp
- acetylalkylglycerol acetylhydrolase: acetate + a 1-O-alkyl-sn-glycerol <=> a 1-O-alkyl-2-acetyl-sn-glycerol + H2O [generic compartment 1]. Genes: Nceh1
- inositol-phosphate phosphatase: myo-inositol + phosphate <=> a myo-inositol phosphate + H2O [generic compartment 1]. Genes: Impa1 or Impa2 or Inpp5f
- 2-deoxyglucose-6-phosphatase: D-fructose + phosphate <=> beta-D-fructose 1-phosphate + H2O [generic compartment 1]. Genes: Dcph1 or Impa1
- palmitoyl-CoA hydrolase: (9Z)-hexadecenoate + CoA + H(+) <=> (9Z)-hexadecenoyl-CoA + H2O [generic compartment 1]. Genes: Acot3 or Acot8 or Acot1 or Acot2 or Acot5 or Them5
- retinoid isomerohydrolase: hexadecanoate + 11-cis-retinol + H(+) <=> all-trans-retinyl hexadecanoate + H2O [generic compartment 1]. Genes: Rpe65
- palmitoyl-CoA hydrolase: (9Z,12Z)-octadecadienoate + CoA + H(+) <=> (9Z,12Z)-octadecadienoyl-CoA + H2O [generic compartment 1]. Genes: Acot3 or Acot8 or Acot2 or Acot5 or Them5
- O-acetyl-ADP-ribose deacetylase: ADP-beta-D-ribose + acetate <=> 3''-O-acetyl-ADP-D-ribose + H(+) + H2O [generic compartment 1]. Genes: Macrod1
- phospholipid sn-1 acylhydrolase: H(+) + octadecanoate + 2-(5Z,8Z,11Z,14Z-eicosatetraenoyl)-sn-glycero-3-phosphate <=> 1-octadecanoyl-2-(5Z,8Z,11Z,14Z-eicosatetraenoyl)-sn-glycero-3-phosphate + H2O [generic compartment 1]. Genes: Ddhd1
- sterol esterase: a fatty acid + a sterol <=> a sterol ester + H2O [generic compartment 1]. Genes: Cel or Lipn or Lipa
- phospholipase C: a 1,2-diacyl-sn-glycerol + phosphocholine <=> a 1,2-diacyl-sn-glycero-3-phosphocholine + H2O [generic compartment 1]. Genes: Smpd1
- protein-tyrosine-phosphatase: L-tyrosyl-[protein] + phosphate <=> rheaG:10137 + H2O [generic compartment 1]. Genes: Acp3 or Acp1 or Cdc14a or Cdc14b or Cdkn3 or Dusp13a or Dusp13b or Dusp10 or Dusp12 or Dusp14 or Dusp15 or Dusp18 or Dusp19 or Dusp1 or Dusp21 or Dusp22 or Dusp23 or Dusp26 or Dusp28 or Dusp29 or Dusp3 or Dusp4 or Dusp6 or Dusp7 or Dusp8 or Dusp2 or Epm2a or Eya1 or Pten or Ptpmt1 or Ssh1 or Ssh2 or Ssh3 or Eya2 or Eya3 or Eya4 or Mdp1 or Cdc25a or Cdc25b or Cdc25c or Pgp or Ptpn11 or Ptpn12 or Ptpn13 or Ptpn14 or Ptpn18 or Ptpn1 or Ptpn20 or Ptpn21 or Ptpn22 or Ptpn23 or Ptpn2 or Ptpn3 or Ptpn4 or Ptpn5 or Ptpn6 or Ptpn7 or Ptpn9 or Ptprn2 or Ptpra or Ptprb or Ptprc or Ptprd or Ptpre or Ptprf or Ptprg or Ptprh or Ptprj or Ptprk or Ptprm or Ptpro or Ptprr or Ptprs or Ptprt or Ptpru or Ptprv or Ptprz1 or Tns2 or Ptp4a1 or Ptp4a2 or Ptp4a3 or Ubash3b
- glycosylphosphatidylinositol phospholipase D: a 6-(alpha-D-glucosaminyl)-1-(1,2-diacyl-sn-glycero-3-phospho)-1D-myo-inositol + H2O <=> a 1,2-diacyl-sn-glycero-3-phosphate + 6-(alpha-D-glucosaminyl)-1D-myo-inositol [generic compartment 1]. Genes: Gpld1
- acyloxyacyl hydrolase: a fatty acid + a 3-hydroxyacyl derivative of bacterial toxin <=> a 3-(acyloxy)acyl derivative of bacterial toxin + H2O [generic compartment 1]. Genes: Aoah
- triacylglycerol lipase: a fatty acid + a diacylglycerol <=> a triacylglycerol + H2O [generic compartment 1]. Genes: Aadac or Abhd2 or Cel or Ddhd2 or Daglb or Lipc or Lipf or Lipg or Lpl or Lipn or Pnlip or Pnliprp2 or Lipe or Plb1 or Pnpla2 or Pnpla3 or Pnpla5
- phosphatidylinositol-3-phosphatase: a 1,2-diacyl-sn-glycero-3-phospho-(1D-myo-inositol-3-phosphate) + H2O <=> a 1,2-diacyl-sn-glycero-3-phospho-(1D-myo-inositol) + phosphate [generic compartment 1]. Genes: Mtm1 or Mtmr1 or Mtmr2 or Mtmr3 or Mtmr4 or Mtmr6 or Mtmr7 or Mtmr14 or Sacm1l
- [pyruvate dehydrogenase (acetyl-transferring)]-phosphatase: L-seryl-[pyruvate dehydrogenase E1 alpha subunit] + phosphate <=> O-phospho-L-seryl-[pyruvate dehydrogenase E1 alpha subunit] + H2O [generic compartment 1]. Genes: Pdp1 or Pdp2
- [myosin-light-chain] phosphatase: L-seryl-[myosin light chain] + phosphate <=> O-phospho-L-seryl-[myosin light chain] + H2O [generic compartment 1]. Genes: Ppp1cb
- acetylesterase: acetate + an aliphatic alcohol <=> an acetyl ester + H2O [generic compartment 1]. Genes: Abhd2 or Cel
- galactolipase: 3-beta-D-galactosyl-sn-glycerol + 2 a fatty acid <=> a 1,2-diacyl-3-O-(beta-D-galactosyl)-sn-glycerol + 2 H2O [generic compartment 1]. Genes: Pnliprp2
- D-aminoacyl-tRNA deacylase: a tRNA + a D-alpha-amino acid <=> a D-aminoacyl-tRNA + H2O [generic compartment 1]. Genes: Dtd1 or Dtd2
- polynucleotide 3'-phosphatase: a 3'-end 2'-deoxyribonucleotide-DNA + phosphate <=> a 3'end (2'-deoxyribonucleotide 3'-phosphate)-DNA + H2O [generic compartment 1]. Genes: Pnkp
- phospholipase D: a 1,2-diacyl-sn-glycero-3-phosphocholine + H2O <=> a 1,2-diacyl-sn-glycero-3-phosphate + choline [generic compartment 1]. Genes: Enpp2 or Pld1 or Pld2
- acid phosphatase: an alcohol + phosphate <=> a phosphate monoester + H2O [generic compartment 1]. Genes: Acp3 or Alpl or Acp7 or Acp5 or Acp6 or Acp1 or Acp2 or Acp4 or Akp3 or Alppl2
- oleoyl-[acyl-carrier-protein] hydrolase: holo-[ACP] + (9Z)-octadecenoate <=> (9Z)-octadecenoyl-[ACP] + H2O [generic compartment 1]. Genes: Olah
- lysophospholipase: a 1-acyl-sn-glycero-3-phosphocholine + H2O <=> a fatty acid + sn-glycerol 3-phosphocholine [generic compartment 1]. Genes: Lipc or Plb1 or Pnpla6 or Pnpla7 or Aspg or Pla2g15 or Pnpla8 or Pla2g6 or Pla2g4a or Pla2g4b or Pla2g4c
- hormone-sensitive lipase: a fatty acid + glycerol <=> a monoacylglycerol + H2O [generic compartment 1]. Genes: Lipe
- phospholipase A2: a 1-acyl-sn-glycero-3-phosphocholine + a fatty acid <=> a 1,2-diacyl-sn-glycero-3-phosphocholine + H2O [generic compartment 1]. Genes: Plb1 or Pnpla2 or Pnpla3 or Abhd3 or Pla2g15 or Plaat1 or Plaat3 or Plaat5 or Pnpla8 or Pla2g10 or Pla2g6 or Pla2g1b or Pla2g4a or Pla2g4b or Pla2g4c or Pla2g4d or Pla2g4e or Pla2g4f or Pla2g3 or Pla2g5 or Pla2g2a or Pla2g2c or Pla2g2d or Pla2g2e or Pla2g2f or Pla2g12a or Pgap6 or Prdx6
- alkylglycerophosphoethanolamine phosphodiesterase: a 1-O-alkyl-sn-glycero-3-phosphoethanolamine + H2O <=> ethanolamine + a 1-O-alkyl-sn-glycero-3-phosphate [generic compartment 1]. Genes: Enpp2
- fatty-acyl-ethyl-ester synthase: ethanol + a long-chain fatty acid <=> a long-chain fatty acyl ethyl ester + H2O [generic compartment 1]. Genes: Ces1d
- acyl-CoA hydrolase: CoA + a fatty acid <=> a fatty acyl-CoA + H2O [generic compartment 1]. Genes: Acot13
- acylcarnitine hydrolase: (R)-carnitine + a fatty acid <=> an O-acyl-(R)-carnitine + H2O [generic compartment 1]. Genes: Ces2c
- arylsulfatase (type I): sulfate + a phenol <=> an aryl sulfate + H2O [generic compartment 1]. Genes: Arsg or Arsk or Sulf1 or Sulf2
- arylesterase: acetate + a phenol <=> a phenyl acetate + H2O [generic compartment 1]. Genes: Pon1 or Pon2 or Pon3
- phospholipase A1: a 2-acyl-sn-glycero-3-phosphocholine + a fatty acid <=> a 1,2-diacyl-sn-glycero-3-phosphocholine + H2O [generic compartment 1]. Genes: Lipc or Lipg or Lpl or Abhd3 or Ddhd1 or Pla2g15 or Plaat1 or Plaat3 or Plaat5 or Pnpla8
- palmitoyl-protein hydrolase: L-cysteinyl-[protein] + hexadecanoate <=> S-hexadecanoyl-L-cysteinyl-[protein] + H2O [generic compartment 1]. Genes: Abhd17a or Abhd17b or Abhd17c or Abhd10 or Cln5 or Cpt1c or Desi1 or Desi2 or Lypla1 or Lypla2 or Lyplal1 or Ppt1
- sphingomyelin phosphodiesterase: an N-acylsphing-4-enine + phosphocholine <=> a sphingomyelin + H2O [generic compartment 1]. Genes: Smpd1 or Enpp7 or Smpd3 or Smpd4 or Smpd5 or Smpd2
- protein-serine/threonine phosphatase: O-phospho-L-seryl-[protein] + H2O <=> L-seryl-[protein] + phosphate [generic compartment 1]. Genes: Cdc14a or Cdc14b or Cdkn3 or Ctdnep1 or Cpped1 or Ctdp1 or Ctdsp1 or Ctdsp2 or Ctdspl or Dusp13a or Dusp13b or Dusp10 or Dusp12 or Dusp14 or Dusp15 or Dusp18 or Dusp19 or Dusp1 or Dusp21 or Dusp22 or Dusp23 or Dusp26 or Dusp28 or Dusp29 or Dusp3 or Dusp4 or Dusp6 or Dusp7 or Dusp8 or Epm2a or Eya1 or Ilkap or Pgam5 or Phlpp1 or Phlpp2 or Ppp1ca or Ppp1cb or Ppp1cc or Ppp2ca or Ppp2cb or Ppp3ca or Ppp3cb or Ppp3cc or Ppp4c or Ppef1 or Ppef2 or Ppm1a or Ppm1b or Ppm1d or Ppm1e or Ppm1f or Ppm1g or Ppm1h or Ppm1j or Ppm1l or Ppm1m or Ppm1n or Ppp5c or Ppp6c or Pptc7 or Pten or Ptpmt1 or Rpap2 or Ssh1 or Ssh2 or Ssh3 or Ssu72 or Ublcp1 or Fig4 or Pdxp or Ppm1k
- carboxylesterase: a carboxylic ester + H2O <=> an alcohol + a carboxylate [generic compartment 1]. Genes: Ces1g or Ces1c or Ces1d or Ces1e or Ces1f or Ces3a or Ces3b or Ces5a
- cerebroside-sulfatase: a beta-D-galactosyl-(1<->1')-N-acylsphing-4-enine + sulfate <=> an N-acyl-1-beta-D-(3-O-sulfo)-galactosyl-sphing-4-enine + H2O [generic compartment 1]. Genes: Arsa
- hydroxyacylglutathione hydrolase: an S-(2-hydroxyacyl)glutathione + H2O <=> glutathione + a 2-hydroxy carboxylate [generic compartment 1]. Genes: Hagh
- cholinesterase: an acylcholine + H2O <=> a carboxylate + choline [generic compartment 1]. Genes: Bche
- N-acetylglucosamine-1-phosphodiester alpha-N-acetylglucosaminidase: N(4)-[6-(N-acetyl-alpha-D-glucosaminyl-1-phospho)-alpha-D-mannosyl-(1->2)-alpha-D-mannosyl-(glycan)]-L-asparaginyl-[protein] + H2O <=> N(4)-[6-phospho-alpha-D-mannosyl-(1->2)-alpha-D-mannosyl-(glycan)]-L-asparaginyl-[protein] + N-acetyl-D-glucosamine [generic compartment 1]. Genes: Nagpa
- D-aminoacyl-tRNA deacylase: tRNA(Tyr) + D-tyrosine <=> D-tyrosyl-tRNA(Tyr) + H2O [generic compartment 1]. Genes: Dtd2
- phosphatidate phosphatase: a 1,2-diacyl-sn-glycerol + phosphate <=> a 1,2-diacyl-sn-glycero-3-phosphate + H2O [generic compartment 1]. Genes: Plpp1 or Plpp4 or Plpp5 or Lpin1 or Lpin2 or Lpin3 or Plpp2 or Plpp3
- oleoyl-[acyl-carrier-protein] hydrolase: tetradecanoyl-[ACP] + H2O <=> holo-[ACP] + tetradecanoate [generic compartment 1]. Genes: Fasn
- retinoid isomerohydrolase: 11-cis-retinol + a fatty acid <=> an all-trans-retinyl ester + H2O [generic compartment 1]. Genes: Rpe65
- hormone-sensitive lipase: a fatty acid + a monoacylglycerol <=> a diacylglycerol + H2O [generic compartment 1]. Genes: Ddhd2 or Lipe
- phosphatidylserine sn-1 acylhydrolase: a fatty acid + sn-glycero-3-phospho-L-serine <=> a 1-acyl-sn-glycero-3-phospho-L-serine + H2O [generic compartment 1]. Genes: Pla1a
- N-acetylphosphatidylethanolamine-hydrolyzing phospholipase D: an N-acylethanolamine + a 1,2-diacyl-sn-glycero-3-phosphate <=> an N-acyl-1,2-diacyl-sn-glycero-3-phosphoethanolamine + H2O [generic compartment 1]. Genes: Napepld
- phosphoinositide phospholipase C: a 1,2-diacyl-sn-glycerol + 1D-myo-inositol 1,4,5-trisphosphate <=> a 1,2-diacyl-sn-glycero-3-phospho-(1D-myo-inositol-4,5-bisphosphate) + H2O [generic compartment 1]. Genes: Plcb1 or Plcb2 or Plcb3 or Plcd1 or Plcd3 or Plcd4 or Plce1 or Plcg1 or Plcg2 or Plch1 or Plch2 or Plcz1 or Gdpd5
- sn-1-specific diacylglycerol lipase: a 1,2-diacyl-sn-glycerol + H2O <=> a fatty acid + a 2-acylglycerol [generic compartment 1]. Genes: Daglb or Abhd11 or Dagla
- phosphatidylglycerophosphatase: a 1,2-diacyl-sn-glycero-3-phospho-(1'-sn-glycerol) + phosphate <=> a 1,2-diacyl-sn-glycero-3-phospho-(1'-sn-glycero-3'-phosphate) + H2O [generic compartment 1]. Genes: Ptpmt1
- phospholipid sn-1 acylhydrolase: a 1,2-diacyl-sn-glycero-3-phospho-(1D-myo-inositol) + H2O <=> a 2-acyl-sn-glycero-3-phospho-D-myo-inositol + a fatty acid [generic compartment 1]. Genes: Ddhd1
- phospholipase A2: a 1-O-alkyl-2-acyl-sn-glycero-3-phosphocholine + H2O <=> a fatty acid + a 1-O-alkyl-sn-glycero-3-phosphocholine [generic compartment 1]. Genes: Plb1 or Pafah2 or Pla2g6 or Pla2g4a or Pla2g4c or Pla2g4f
- sterol esterase: a cholesterol ester + H2O <=> cholesterol + a fatty acid [generic compartment 1]. Genes: Lipn or Ces1g or Nceh1 or Ldah
- sn-1-specific diacylglycerol lipase: 2-(5Z,8Z,11Z,14Z-eicosatetraenoyl)-glycerol + H(+) + octadecanoate <=> 1-octadecanoyl-2-(5Z,8Z,11Z,14Z-eicosatetraenoyl)-sn-glycerol + H2O [generic compartment 1]. Genes: Daglb or Abhd11 or Dagla
- phospholipase D: a 1-acyl-sn-glycero-3-phosphocholine + H2O <=> a 1-acyl-sn-glycero-3-phosphate + choline [generic compartment 1]. Genes: Enpp2
- phospholipase A2: 1-hexadecanoyl-sn-glycero-3-phosphocholine + (5Z,8Z,11Z,14Z)-eicosatetraenoate + H(+) <=> 1-hexadecanoyl-2-(5Z,8Z,11Z,14Z-eicosatetraenoyl)-sn-glycero-3-phosphocholine + H2O [generic compartment 1]. Genes: Plaat3 or Pnpla8 or Pla2g6 or Pla2g1b or Pla2g4a or Pla2g4b or Pla2g4c or Pla2g4d or Pla2g4e or Pla2g4f or Pla2g3 or Pla2g5 or Lcat
- phospholipase A1: hexadecanoate + 2-(9Z,12Z-octadecadienoyl)-sn-glycero-3-phosphocholine + H(+) <=> 1-hexadecanoyl-2-(9Z,12Z-octadecadienoyl)-sn-glycero-3-phosphocholine + H2O [generic compartment 1]. Genes: Plb1 or Plaat3

Group: Hydrolases: acting on ester bonds (EC 3.1) (part 1 of 2)
